Organism: Quercus lobata
Source: MapMan bin assignment (PLAZA 5.0)

Biosynthesis (25):
- QL05p017369
- LOC115970829 (probable indole-3-pyruvate monooxygenase YUCCA4)
- QL05p017700
- QL02p006336
- QL03p006470
- LOC115978412 (indole-3-pyruvate monooxygenase YUCCA2-like)
- QL06p022317
- LOC115975536 (probable indole-3-pyruvate monooxygenase YUCCA10)
- LOC115969858 (probable indole-3-pyruvate monooxygenase YUCCA10)
- QL12p024029
- QL12p024023
- LOC115981526 (amidase 1-like)
- LOC115986238 (L-tryptophan--pyruvate aminotransferase 1-like)
- LOC115979000 (L-tryptophan--pyruvate aminotransferase 1)
- QL09p043060
- TAR2 (tryptophan aminotransferase related 2)
- LOC115979200 (amidase 1-like)
- QL03p005872
- QL06p028902
- LOC115969877 (probable indole-3-pyruvate monooxygenase YUCCA10)
- LOC115981529 (amidase 1-like)
- QL12p024089
- YUC6 (Flavin-binding monooxygenase family protein)
- LOC115969876 (probable indole-3-pyruvate monooxygenase YUCCA10)
- QL02p006323

Perception and signal transduction (40):
- LOC115972225 (auxin-induced protein AUX28-like)
- LOC115977267 (auxin-responsive protein IAA32-like)
- LOC115988791 (protein TOPLESS)
- LOC115981630 (auxin-induced protein 22D-like)
- LOC115967519 (auxin response factor 19-like)
- LOC115974911 (topless-related protein 1-like)
- LOC115979862 (TOPLESS-related 3)
- LOC115991588 (auxin-responsive protein IAA26-like)
- QL08p062201
- LOC115950704 (auxin-responsive protein IAA31-like)
- LOC115976380 (protein AUXIN SIGNALING F-BOX 2-like)
- LOC115993937 (auxin-responsive protein IAA13-like)
- IAA33 (indole-3-acetic acid inducible 33)
- LOC115950611 (auxin-responsive protein IAA14-like)
- QL11p016097
- LOC115989751 (auxin-responsive protein IAA27-like)
- LOC115992442 (auxin-induced protein IAA6-like)
- IAA16 (indoleacetic acid-induced protein 16)
- IAA9 (indole-3-acetic acid inducible 9)
- LOC115949668 (auxin-responsive protein IAA31-like)
- LOC115988806 (auxin-responsive protein IAA17-like)
- LOC115970021 (auxin-induced protein 22D-like)
- PAP2 (phytochrome-associated protein 2)
- LOC115977095 (auxin-responsive protein IAA29-like)
- LOC115956703 (auxin-responsive protein IAA1-like)
- IAA11 (indole-3-acetic acid inducible 11)
- LOC115967281 (auxin response factor 19-like)
- LOC115960884 (protein TOPLESS-RELATED PROTEIN 2-like)
- QL06p010906
- IAA29 (indole-3-acetic acid inducible 29)
- AFB5 (auxin F-box protein 5)
- ATAUX2-11 (AUX/IAA transcriptional regulator family protein)
- LOC115977092 (topless-related protein 4-like)
- LOC115977388 (auxin-responsive protein IAA32-like)
- LOC115971079 (auxin-responsive protein IAA9-like)
- LOC115972047 (auxin-responsive protein IAA26-like)
- LOC115983722 (protein AUXIN SIGNALING F-BOX 3-like)
- QL12p024227
- LOC115967499 (auxin response factor 19-like)
- LOC115970086 (auxin-responsive protein IAA20-like)

Conjugation and degradation (6):
- DFL1 (Auxin-responsive GH3 family protein)
- GH3.1 (Auxin-responsive GH3 family protein)
- IAMT1 (IAA carboxylmethyltransferase 1)
- LOC115994377 (2-oxoglutarate-dependent dioxygenase DAO-like)
- MES17 (methyl esterase 17)
- QL02p035486

Transport (24):
- ABCB19 (ATP binding cassette subfamily B19)
- EIR1 (Auxin efflux carrier family protein)
- LOC115949637 (protein PIN-LIKES 3-like)
- LOC115949638 (protein PIN-LIKES 3-like)
- LOC115953231 (probable auxin efflux carrier component 1b)
- LOC115953616 (Auxin efflux carrier family protein)
- LOC115968358 (auxin efflux carrier component 2-like)
- LOC115974045 (protein PIN-LIKES 2-like)
- LOC115974082 (Auxin efflux carrier family protein)
- LOC115974720 (protein PIN-LIKES 3-like)
- LOC115985386 (auxin efflux carrier component 2-like)
- LOC115986715 (protein PIN-LIKES 3-like)
- LOC115988072 (protein PIN-LIKES 3-like)
- LOC115988073 (protein PIN-LIKES 3-like)
- LOC115995061 (protein PIN-LIKES 7-like)
- PID (Protein kinase superfamily protein)
- PIN1 (Auxin efflux carrier family protein)
- PIN4 (Auxin efflux carrier family protein)
- PIN5 (Auxin efflux carrier family protein)
- PIN6 (Auxin efflux carrier family protein)
- PIN8 (Auxin efflux carrier family protein)
- QL02p064750
- QL02p065183
- QL02p087657

MapMan bin: Phytohormone action > auxin
Identifier: 11.2
Parent bin: Phytohormone action
Child terms with annotated genes: Phytohormone action > auxin > biosynthesis (25); Phytohormone action > auxin > perception and signal transduction (40); Phytohormone action > auxin > conjugation and degradation (6); Phytohormone action > auxin > transport (24)
